Lipid metabolism > glycerolipid biosynthesis > phosphatidylcholine
Arabidopsis thaliana, MapMan bin assignment (PLAZA 5.0)

Identifier: 5.2.5
Parent bin: Lipid metabolism > glycerolipid biosynthesis
Child terms with annotated genes: Lipid metabolism > glycerolipid biosynthesis > phosphatidylcholine > phospho-base N-methyltransferase (3); Lipid metabolism > glycerolipid biosynthesis > phosphatidylcholine > phosphotidyl-base N-methyltransferase (1); Lipid metabolism > glycerolipid biosynthesis > phosphatidylcholine > CTP:phosphorylcholine cytidylyltransferase (2); Lipid metabolism > glycerolipid biosynthesis > phosphatidylcholine > aminoalcohol phosphotransferase (2); Lipid metabolism > glycerolipid biosynthesis > phosphatidylcholine > choline homeostasis (6); Lipid metabolism > glycerolipid biosynthesis > phosphatidylcholine > acyl-CoA:lysophosphatidylcholine acyltransferase (2); Lipid metabolism > glycerolipid biosynthesis > phosphatidylcholine > phosphatidylcholine:diacylglycerol cholinephosphotransferase (PDCT) (2)

Lipid metabolism > glycerolipid biosynthesis > phosphatidylcholine > phospho-base N-methyltransferase (3):
- PMEAMT (S-adenosyl-L-methionine-dependent methyltransferases superfamily protein)
- XPL1 (S-adenosyl-L-methionine-dependent methyltransferases superfamily protein)
- AT1G73600 (S-adenosyl-L-methionine-dependent methyltransferases superfamily protein)

Lipid metabolism > glycerolipid biosynthesis > phosphatidylcholine > phosphotidyl-base N-methyltransferase (1):
PLMT

Lipid metabolism > glycerolipid biosynthesis > phosphatidylcholine > CTP:phosphorylcholine cytidylyltransferase (2):
CCT2, CCT1

Lipid metabolism > glycerolipid biosynthesis > phosphatidylcholine > aminoalcohol phosphotransferase (2):
- AAPT1 (aminoalcoholphosphotransferase 1)
- AAPT2 (aminoalcoholphosphotransferase)

Lipid metabolism > glycerolipid biosynthesis > phosphatidylcholine > choline homeostasis (6):
AT4G29530, AT4G09760, PEPC1, PS2, AT1G74320, CK1

Lipid metabolism > glycerolipid biosynthesis > phosphatidylcholine > acyl-CoA:lysophosphatidylcholine acyltransferase (2):
LPLAT2, LPLAT1

Lipid metabolism > glycerolipid biosynthesis > phosphatidylcholine > phosphatidylcholine:diacylglycerol cholinephosphotransferase (PDCT) (2):
- AT3G15830 (phosphatidic acid phosphatase-related / PAP2-like protein)
- ROD1 (phosphatidic acid phosphatase-related / PAP2-like protein)
